FBXL7 down-regulates AURKA during mitotic entry and in early mitosis

Organism: Bos taurus
Source: Reactome R-BTA-8854050; GO: negative regulation of mitotic cell cycle (GO:0045930)

Inferred computationally, by protein orthology, from the curated human pathway; names of forms and residue numbers follow that pathway's proteins.

Evidence (PubMed): 25654763, 22306998

Parent pathway: G2/M Transition

Steps in order:

1. Formation of the SCF-FBXL7 complex
Inputs: SKP1 + FBXL7 + CUL1 + A0A3Q1LNF8
Outputs: SKP1:CUL1:RBX1:FBXL7
Location: cytosol
Where:
  SKP1:CUL1:RBX1:FBXL7 = complex of SKP1, FBXL7, CUL1, A0A3Q1LNF8
Evidence (PubMed): 22306998
Next: step 2

2. SCF:FBXL7 binds AURKA
Inputs: SKP1:CUL1:RBX1:FBXL7 + AURKA
Outputs: SCF-FBXL7:AURKA
Location: cytosol
Where:
  SCF-FBXL7:AURKA = complex of SKP1:CUL1:RBX1:FBXL7, AURKA
Evidence (PubMed): 22306998
Next: step 3

3. SCF-FBXL7 ubiquitinates AURKA
Inputs: 3 ubiquitin + SCF-FBXL7:AURKA
Outputs: SCF-FBXL7:PolyUb-AURKA
Location: cytosol
Catalysed by: SCF-FBXL7:AURKA, ubiquitin protein ligase activity (active unit: SKP1:CUL1:RBX1:FBXL7) (EC 2.3.2.-)
Where:
  ubiquitin = any of UBB(1-76), UBA52(1-76), RPS27A(1-76), UBC(1-76)
  SCF-FBXL7:PolyUb-AURKA = complex of SKP1:CUL1:RBX1:FBXL7, PolyUb-AURKA
  PolyUb-AURKA: with ubiquitinylated lysine
Evidence (PubMed): 22306998
Next: step 4

4. Proteasome degrades AURKA ubiquitinated by SCF-FBXL7
Inputs: SCF-FBXL7:PolyUb-AURKA
Outputs: SKP1:CUL1:RBX1:FBXL7 + 3 ubiquitin
Location: cytosol
Catalysed by: 26S proteasome, endopeptidase activity
Where:
  26S proteasome = complex of 20S core particle, 19S regulatory particle
  20S core particle = complex of 2 b20S CP outer ring, 2 20S CP inner ring
  b20S CP outer ring = complex of bPSMA3, bPSMA6, bPSMA1, bPSMA4, bPSMA7, bPSMA2, bPSMA5
  20S CP inner ring = complex of PSMB7(44-277), bPSMB6, bPSMB5, bPSMB2, bPSMB3, bPSMB4, PSMB1(29-241)
  19S regulatory particle = complex of 19S RP base, 19S RP lid
  19S RP base = complex of PSMD1, bADRM1, PSMC3:PSMC6, PSMC2:PSMC1:PSMD2, bPSMC4:bPSMC5
  PSMC3:PSMC6 = complex of PSMC3, PSMC6
  PSMC2:PSMC1:PSMD2 = complex of PSMC2:PSMC1, bPSMD2
  PSMC2:PSMC1 = complex of PSMC2, PSMC1
  bPSMC4:bPSMC5 = complex of bPSMC4, bPSMC5
  19S RP lid = complex of PSMD8, 19S RP lid particle 2
  19S RP lid particle 2 = complex of 19S RP Lid Module 1, 19S RP lid particle 3
  19S RP Lid Module 1 = complex of bPSMD11, PSMD7:PSMD12:PSMD13:PSMD14
  PSMD7:PSMD12:PSMD13:PSMD14 = complex of bPSMD14, PSMD7, bPSMD13, bPSMD12
  19S RP lid particle 3 = complex of PSMD6, Ghost homologue of SEM1, bPSMD3
Evidence (PubMed): 22306998

5. SCF-FBXL18 ubiquitinates FBXL7
Inputs: FBXL7 + 3 ubiquitin
Outputs: PolyUb-K109-FBXL7
Location: cytosol
Catalysed by: SKP1:CUL1:RBX1:FBXL18, ubiquitin protein ligase activity (EC 2.3.2.-)
Where:
  PolyUb-K109-FBXL7: with ubiquitinylated lysine at 109
  SKP1:CUL1:RBX1:FBXL18 = complex of SKP1, CUL1, A0A3Q1LNF8, Ghost homologue of FBXL18
Evidence (PubMed): 25654763
Next: step 6

6. Proteasome-mediated degradation of PolyUb-FBXL7
Inputs: PolyUb-K109-FBXL7
Outputs: 3 ubiquitin
Location: cytosol
Catalysed by: 26S proteasome, endopeptidase activity
Evidence (PubMed): 25654763

Genes (40): A0A3Q1LNF8, ADRM1, AURKA, CUL1, FBXL7, PSMA1, PSMA2, PSMA3, PSMA4, PSMA5, PSMA6, PSMA7, PSMB1, PSMB2, PSMB3, PSMB4, PSMB5, PSMB6, PSMB7, PSMC1, PSMC2, PSMC3, PSMC4, PSMC5, PSMC6, PSMD1, PSMD11, PSMD12, PSMD13, PSMD14, PSMD2, PSMD3, PSMD6, PSMD7, PSMD8, RPS27A, SKP1, UBA52, UBB, UBC